(S)-allantoin degradation in Mesorhizobium wenxiniae

Class: Nitrogen metabolism. Proteins placed by automatic annotation (unreviewed entries).

Member: ureidoglycolate lyase (EC 4.3.2.3). Genes: allA (CIT31_03045, A0A271KNN5)
  (S)-ureidoglycolate = urea + glyoxylate [RHEA:11304]
